Organism: Caulobacter endophyticus. Proteins placed by automatic annotation (unreviewed entries).

Sub-pathway: xanthine from guanine
Step 1 of 1: guanine deaminase (EC 3.5.4.3). Genes: guaD (DDF67_01070, A0A2T9KD19)
  guanine + H2O + H(+) = xanthine + NH4(+) [RHEA:14665]

Pathway: guanine degradation (purine metabolism) in Caulobacter endophyticus.
